Organism: Alkaliphilus metalliredigens QYMF. Proteins placed by automatic annotation (unreviewed entries).

Sub-pathway: D-glyceraldehyde 3-phosphate and glycerone phosphate from D-tagatose 6-phosphate
Step 1 of 2: tagatose-6-phosphate kinase (EC 2.7.1.144). Genes: Amet_0826 (A6TLI3), Amet_4268 (A6TVX8)
  D-tagatofuranose 6-phosphate + ATP = D-tagatofuranose 1,6-bisphosphate + ADP + H(+) [RHEA:12420]

Pathway: D-tagatose 6-phosphate degradation (carbohydrate metabolism) in Alkaliphilus metalliredigens QYMF.
